Glycolysis in Schaalia canis

Class: Carbohydrate degradation. Proteins placed by automatic annotation (unreviewed entries).

Sub-pathway: D-glyceraldehyde 3-phosphate and glycerone phosphate from D-glucose
Step 2 of 4: glucose-6-phosphate isomerase (EC 5.3.1.9). Genes: pgi (EII11_04620, A0A3P1SGV5)
  alpha-D-glucose 6-phosphate = beta-D-fructose 6-phosphate [RHEA:11816]
Step 3 of 4: diphosphate--fructose-6-phosphate 1-phosphotransferase (EC 2.7.1.90). Genes: pfp (EII11_01270, A0A3P1SH85)
  beta-D-fructose 6-phosphate + diphosphate = beta-D-fructose 1,6-bisphosphate + phosphate + H(+) [RHEA:13613]
Step 3 of 4: 6-phosphofructokinase (EC 2.7.1.11). Genes: EII11_04630 (A0A3P1SEY7)
  beta-D-fructose 6-phosphate + ATP = beta-D-fructose 1,6-bisphosphate + ADP + H(+) [RHEA:16109]
Step 4 of 4: fructose-bisphosphate aldolase (EC 4.1.2.13). Genes: EII11_07365 (A0A3P1SDK0)
  beta-D-fructose 1,6-bisphosphate = D-glyceraldehyde 3-phosphate + dihydroxyacetone phosphate [RHEA:14729]

Sub-pathway: D-glyceraldehyde 3-phosphate from glycerone phosphate
Step 1 of 1: triose-phosphate isomerase (EC 5.3.1.1). Genes: tpiA (EII11_00595, A0A3P1SFY5)
  D-glyceraldehyde 3-phosphate = dihydroxyacetone phosphate [RHEA:18585]

Sub-pathway: pyruvate from D-glyceraldehyde 3-phosphate
Step 2 of 5: phosphoglycerate kinase (EC 2.7.2.3). Genes: pgk (EII11_00600, A0A3P1SGM1)
  (2R)-3-phosphoglycerate + ATP = (2R)-3-phospho-glyceroyl phosphate + ADP [RHEA:14801]
Step 3 of 5: phosphoglycerate mutase (2,3-diphosphoglycerate-dependent) (EC 5.4.2.11); phosphoglycerate mutase (2,3-diphosphoglycerate-independent) (EC 5.4.2.12). Genes: gpmA (EII11_09860, A0A3P1SCP6)
  (2R)-2-phosphoglycerate = (2R)-3-phosphoglycerate [RHEA:15901]
Step 4 of 5: phosphopyruvate hydratase (EC 4.2.1.11). Genes: eno (EII11_04425, A0A3P1SFJ6)
  (2R)-2-phosphoglycerate = phosphoenolpyruvate + H2O [RHEA:10164]
Step 5 of 5: pyruvate kinase (EC 2.7.1.40). Genes: pyk (EII11_00760, A0A3P1SG13)
  pyruvate + ATP = phosphoenolpyruvate + ADP + H(+) [RHEA:18157]
